A KEGG organism pathway
Organism: Protaetiibacter larvae (Prokaryotes > Bacteria > Actinomycetota > Protaetiibacter)
Derived from the reference map by orthology, which does not show that the pathway is active here.

Genes
  FLP23_04320: AAA family ATPase [K03657; EC 5.6.2.4]
  FLP23_06300: ATP-dependent helicase [K03657; EC 5.6.2.4]
  FLP23_06275: ATP-dependent helicase [K03657; EC 5.6.2.4]
  FLP23_07895: ATP-dependent helicase [K03657; EC 5.6.2.4]
  FLP23_05910: exodeoxyribonuclease VII large subunit [K03601; EC 3.1.11.6]
  FLP23_05900: exodeoxyribonuclease VII small subunit [K03602; EC 3.1.11.6]
  FLP23_02760: single-stranded DNA-binding protein [K03111]
  FLP23_06450: single-stranded DNA-binding protein [K03111]
  dnaE (FLP23_08175): DNA polymerase III subunit alpha [K02337; EC 2.7.7.7]
  FLP23_02855: DNA polymerase III subunit beta [K02338; EC 2.7.7.7]
  FLP23_00970: DNA polymerase III subunit gamma and tau [K02343; EC 2.7.7.7]
  holA (FLP23_07115): DNA polymerase III subunit delta [K02340; EC 2.7.7.7]
  FLP23_00835: DNA polymerase III subunit delta' [K02341; EC 2.7.7.7]
  FLP23_12105: DNA polymerase III subunit epsilon [K02342; EC 2.7.7.7]
  FLP23_05980: 3'-5' exonuclease [K02342; EC 2.7.7.7]
  ligA (FLP23_11235): NAD-dependent DNA ligase LigA [K01972; EC 6.5.1.2]

The pathway described above: Mismatch repair - Protaetiibacter larvae
KEGG pathway lyk03430
Class: Genetic Information Processing > Replication and repair

DNA mismatch repair (MMR) is a highly conserved biological pathway that plays a key role in maintaining genomic stability. MMR corrects DNA mismatches generated during DNA replication, thereby preventing mutations from becoming permanent in dividing cells. MMR also suppresses homologous recombination and was recently shown to play a role in DNA damage signaling. Defects in MMR are associated with genome-wide instability, predisposition to certain types of cancer including HNPCC, resistance to certain chemotherapeutic agents, and abnormalities in meiosis and sterility in mammalian systems. The Escherichia coli MMR pathway has been extensively studied and is well characterized. In E. coli, the mismatch-activated MutS-MutL-ATP complex licenses MutH to incise the nearest unmethylated GATC sequence. UvrD and an exonuclease generate a gap. This gap is filled by pol III and DNA ligase. The GATC sites are then methylated by Dam. Several human MMR proteins have been identified based on their homology to E. coli MMR proteins. These include human homologs of MutS and MutL. Although E. coli MutS and MutL proteins are homodimers, human MutS and MutL homologs are heterodimers. The role of hemimethylated dGATC sites as a signal for strand discrimination is not conserved from E. coli to human. Human MMR is presumed to be nick-directed in vivo, and is thought to discriminate daughter and template strands using a strand-specific nick.
